Organism: Nitrobacter hamburgensis X14, genome GCF_000013885.1 (Alphaproteobacteria); 5 of 37 orthologous groups of one pathway present.

- MltE, Lytic murein transglycosylase or regulatory protein (may contain LysM/invasin domain), includes type III secretion system proteins IagB/IpgF/YsaH (COG0741): NHAM_RS11530 (WP_011510732.1, 749 aa), NHAM_RS12520 (WP_081435066.1, 321 aa), NHAM_RS14830 (WP_011511322.1, 158 aa), NHAM_RS22680 (WP_011505114.1, 250 aa)
- SctL, Flagellar biosynthesis/Type III secretion system stator protein FliH/YscL/OrgB/HrpE, SctL family (COG1317): NHAM_RS03575 (WP_011509280.1, 209 aa)
- SctN, Flagellar biosynthesis/Type III secretion system ATPase FliI/YscN/InvC/EscN, SctN family (COG1157): NHAM_RS17300 (WP_041358305.1, 442 aa)
- SctQ, Flagellar biosynthesis/Type III secretion system protein FliN/YscQ/SpaO/HrcQ, SctQ family (COG1886): NHAM_RS03570 (WP_011509279.1, 116 aa), NHAM_RS11015 (WP_041358941.1, 80 aa)
- YlqH, Type III secretion system substrate exporter, FlhB-like (COG2257): NHAM_RS08075 (WP_011510085.1, 89 aa)
Not found in this genome: FlgN (COG3418), LcrH (COG6021), LcrQ (COG6030), SctA (COG6009), SctB (COG6010), SctD (COG6011), SctE (COG5613), SctF (COG6012), SctG (COG3126), SctI (COG6013), SctJ (COG4669), SctK (COG6014), SctO (COG6015), SctP (COG6016), SctR (COG4790), SctS (COG4794), SctT (COG4791), SctU (COG4792), SctV (COG4789), SctW (COG6017), SycN (COG6023), TyeA (COG6024), YopE (COG6025), YopH (COG5599), YopM (COG4886), YopP (COG6026), YopR (COG6028), YopT (COG6029), YscB (COG6020), YscE (COG6019), YscG (COG6018), YscX (COG6022)

Pathway or system: Type III secretion system.
